S-adenosyl-L-methionine biosynthesis in Inhella inkyongensis

Class: Amino-acid biosynthesis. Proteins placed by automatic annotation (unreviewed entries).

Sub-pathway: S-adenosyl-L-methionine from L-methionine
Step 1 of 1: methionine adenosyltransferase (EC 2.5.1.6). Genes: metK (HNQ51_003695, A0A840SDH7)
  L-methionine + ATP + H2O = S-adenosyl-L-methionine + phosphate + diphosphate [RHEA:21080]
